Organism: Frieseomelitta varia. Proteins placed by automatic annotation (unreviewed entries).

Other members. Genes: E2986_01425 (A0A833RKF9), E2986_04623 (A0A833RU84)

Pathway: phosphatidylethanolamine biosynthesis (phospholipid metabolism) in Frieseomelitta varia.
